A KEGG organism pathway
Organism: Leuconostoc koreense (Prokaryotes > Bacteria > Bacilli > Leuconostoc)
Projected from a reference pathway through KEGG orthologs, so not all of it need apply to this organism.
Only part of this genome's gene assignments is listed here.

Reactions
  Pyruvate => (S)-2-Acetolactate. (S)-2-Acetolactate + CO2 <=> 2 Pyruvate (R00226, EC 2.2.1.6). Catalysed by acetolactate synthase I/II/III large subunit: alsS (FGL74_07110).
  (S)-2-Acetolactate => (R)-Acetoin. (S)-2-Acetolactate <=> (R)-Acetoin + CO2 (R02948, EC 4.1.1.5). Catalysed by acetolactate decarboxylase: budA (FGL74_07250).
  (R)-Acetoin <=> (R,R)-Butane-2,3-diol. (R,R)-Butane-2,3-diol + NAD+ <=> (R)-Acetoin + NADH + H+ (R02946, EC 1.1.1.4). Catalysed by (R,R)-butanediol dehydrogenase / meso-butanediol dehydrogenase / diacetyl reductase: FGL74_08805.
  Diacetyl => (R)-Acetoin. (R)-Acetoin + NAD+ <=> Diacetyl + NADH + H+ (R02855, EC 1.1.1.303). Catalysed by (R,R)-butanediol dehydrogenase / meso-butanediol dehydrogenase / diacetyl reductase: FGL74_08805.
  Butanal => Butanoyl-CoA. Butanal + CoA + NAD+ <=> Butanoyl-CoA + NADH + H+ (R01172, EC 1.2.1.10). Catalysed by acetaldehyde dehydrogenase / alcohol dehydrogenase: adhE (FGL74_05190).
  meso-2,3-Butanediol <=> (S)-Acetoin. meso-2,3-Butanediol + NAD+ <=> (S)-Acetoin + NADH + H+ (R10504, EC 1.1.1.-). Catalysed by (R,R)-butanediol dehydrogenase / meso-butanediol dehydrogenase / diacetyl reductase: FGL74_08805.

The pathway described above: Butanoate metabolism - Leuconostoc koreense
KEGG pathway lkn00650
Class: Metabolism > Carbohydrate metabolism
